Organism: Sphingomonas naasensis. Proteins placed by automatic annotation (unreviewed entries).

Sub-pathway: 5-phospho-alpha-D-ribose 1-diphosphate from D-ribose 5-phosphate (route I)
Step 1 of 1: ribose-phosphate diphosphokinase (EC 2.7.6.1). Genes: prs (E5A74_17725, A0A4S1WB44)
  D-ribose 5-phosphate + ATP = 5-phospho-alpha-D-ribose 1-diphosphate + AMP + H(+) [RHEA:15609]

Pathway: 5-phospho-alpha-D-ribose 1-diphosphate biosynthesis (metabolic intermediate biosynthesis) in Sphingomonas naasensis.
